Biotin metabolism - Streptomyces tubbatahanensis
KEGG pathway stub00780
Organism: Streptomyces tubbatahanensis (Prokaryotes > Bacteria > Actinomycetota > Streptomyces)
Projected from a reference pathway through KEGG orthologs, so not all of it need apply to this organism.
Class: Metabolism > Metabolism of cofactors and vitamins

[Biotin biosynthesis, pimeloyl-ACP/CoA => biotin (module M00123, complete in this genome)]
1. Pimeloyl-[acyl-carrier protein] => 8-Amino-7-oxononanoate. Pimeloyl-[acyl-carrier protein] + L-Alanine <=> 8-Amino-7-oxononanoate + Acyl-carrier protein + CO2 (R10124, EC 2.3.1.47). Catalysed by 8-amino-7-oxononanoate synthase: MMF93_03585.
2. New starting compound: Pimeloyl-CoA => 8-Amino-7-oxononanoate. Pimeloyl-CoA + L-Alanine <=> 8-Amino-7-oxononanoate + CoA + CO2 (R03210, EC 2.3.1.47). Catalysed by 8-amino-7-oxononanoate synthase: MMF93_03585.
3. 8-Amino-7-oxononanoate => 7,8-Diaminononanoate. S-Adenosyl-L-methionine + 8-Amino-7-oxononanoate <=> S-Adenosyl-4-methylthio-2-oxobutanoate + 7,8-Diaminononanoate (R03231, EC 2.6.1.62). Catalysed by adenosylmethionine---8-amino-7-oxononanoate aminotransferase: MMF93_03595.
4. 7,8-Diaminononanoate => Dethiobiotin. ATP + 7,8-Diaminononanoate + CO2 <=> ADP + Orthophosphate + Dethiobiotin (R03182, EC 6.3.3.3). Catalysed by dethiobiotin synthetase: bioD (MMF93_03600).
5. Dethiobiotin => Biotin. Dethiobiotin + Sulfur donor + 2 S-Adenosyl-L-methionine + 2 e- + 2 H+ <=> Biotin + 2 L-Methionine + 2 5'-Deoxyadenosine (R01078, EC 2.8.1.6). Catalysed by biotin synthase: bioB (MMF93_03590).

[Further reactions]
- Malonyl-[acp] methyl ester => 3-Ketoglutaryl-[acp] methyl ester. Malonyl-[acp] methyl ester + Malonyl-[acyl-carrier protein] <=> 3-Ketoglutaryl-[acp] methyl ester + CO2 + Acyl-carrier protein (R10115, EC 2.3.1.179). Catalysed by 3-oxoacyl-[acyl-carrier-protein] synthase II: MMF93_23465, fabF (MMF93_28545), MMF93_10405.
- 3-Ketoglutaryl-[acp] methyl ester => 3-Hydroxyglutaryl-[acp] methyl ester. 3-Ketoglutaryl-[acp] methyl ester + NADPH + H+ <=> 3-Hydroxyglutaryl-[acp] methyl ester + NADP+ (R10116, EC 1.1.1.100). Catalysed by 3-oxoacyl-[acyl-carrier protein] reductase: MMF93_22510, MMF93_25020, MMF93_27275, MMF93_33125, MMF93_01335, fabG (MMF93_03870), fabG (MMF93_07115), MMF93_07175, MMF93_12890, MMF93_19100.
- Glutaryl-[acp] methyl ester => 3-Ketopimeloyl-[acp] methyl ester. Glutaryl-[acp] methyl ester + Malonyl-[acyl-carrier protein] <=> 3-Ketopimeloyl-[acp] methyl ester + CO2 + Acyl-carrier protein (R10119, EC 2.3.1.179). Catalysed by 3-oxoacyl-[acyl-carrier-protein] synthase II: MMF93_23465, fabF, MMF93_10405.
- 3-Ketopimeloyl-[acp] methyl ester => 3-Hydroxypimeloyl-[acp] methyl ester. 3-Ketopimeloyl-[acp] methyl ester + NADPH + H+ <=> 3-Hydroxypimeloyl-[acp] methyl ester + NADP+ (R10120, EC 1.1.1.100). Catalysed by 3-oxoacyl-[acyl-carrier protein] reductase: MMF93_22510, MMF93_25020, MMF93_27275, MMF93_33125, MMF93_01335, fabG, MMF93_07175, MMF93_12890, MMF93_19100.
- 8-Amino-7-(carboxyamino)nonanoate => Dethiobiotin. 8-Amino-7-(carboxyamino)nonanoate + ATP <=> Dethiobiotin + ADP + Orthophosphate (R12934, EC 6.3.3.3). Catalysed by dethiobiotin synthetase: bioD.
- Biotin => Biotinyl-5'-AMP. ATP + Biotin <=> Diphosphate + Biotinyl-5'-AMP (R01074, EC 6.3.4.15). Catalysed by BirA family transcriptional regulator, biotin operon repressor / biotin---[acetyl-CoA-carboxylase] ligase: MMF93_20955.
- Biotinyl-5'-AMP => Holo-[carboxylase]. Biotinyl-5'-AMP + Apo-[carboxylase] <=> AMP + Holo-[carboxylase] (R05145, EC 6.3.4.15). Catalysed by BirA family transcriptional regulator, biotin operon repressor / biotin---[acetyl-CoA-carboxylase] ligase: MMF93_20955.

[Modules complete in this genome]
- Biotin biosynthesis, pimeloyl-ACP/CoA => biotin (M00123)
